Protein homeostasis > ubiquitin-proteasome system > N-degron pathways > Pro/N-degron pathway > GID ubiquitination complex > ubiquitin-conjugating component GID3
Cardamine hirsuta, MapMan bin assignment (PLAZA 5.0)

Identifier: 19.2.1.3.1.3
Parent bin: Protein homeostasis > ubiquitin-proteasome system > N-degron pathways > Pro/N-degron pathway > GID ubiquitination complex

Genes assigned to this bin (3):
- CARHR212980
- CARHR047400
- CARHR141290
